SGO1: predicted functional interactions
Reactome functional interaction network. Organism: Homo sapiens.

SGO1 has a predicted functional interaction (classifier score) with ANLN (0.91), ASPM (0.91), AURKA (0.93), BRCA1 (0.88), CCNF (0.88), CDC25A (0.94), CDC25C (0.95), CDC6 (0.94), CDCA2 (0.95), CDCA3 (0.91), CDT1 (0.91), CENPW (0.93), CEP55 (0.92), CKS2 (0.92), DLGAP5 (0.95), ECT2 (0.94), ESCO2 (0.96), FBXO5 (0.92), HELLS (0.90), HJURP (0.97), KIF11 (0.97), KIF14 (0.96), KIF18B (0.95), KIF20B (0.91), KIF23 (0.96), KIFC1 (0.97), KNSTRN (0.90), MASTL (0.92), MKI67 (0.96), NCAPD2 (0.91), NCAPG (0.96), NCAPG2 (0.92), NCAPH (0.96), NEK2 (0.97), NUSAP1 (0.96), OIP5 (0.90), PRC1 (0.96), PTTG1 (0.92), RACGAP1 (0.96), SKA3 (0.98), SPAG5 (0.96), TACC3 (0.90), TIMELESS (0.95), TOP2A (0.97), TPX2 (0.97), TTK (0.97), UBE2C (0.94).